DTTP biosynthesis in Nocardia asteroides NBRC 15531

Class: Pyrimidine metabolism. Proteins placed by automatic annotation (unreviewed entries).

Member: thymidylate synthase (EC 2.1.1.45). Genes: thyA (NCAST_20_04460, U5EBS9)
  dUMP + (6R)-5,10-methylene-5,6,7,8-tetrahydrofolate = 7,8-dihydrofolate + dTMP [RHEA:12104]
